Peptidoglycan recycling in Paludibacterium denitrificans

Class: Cell wall biogenesis. Proteins placed by automatic annotation (unreviewed entries).

Other members. Genes: nagZ (GKE73_14470, A0A844GF00)
